Organism: Sphingopyxis indica. Proteins placed by automatic annotation (unreviewed entries).

Sub-pathway: phosphatidylethanolamine from CDP-diacylglycerol
Step 2 of 2: phosphatidylserine decarboxylase (EC 4.1.1.65). Genes: psd (SAMN06295955_10142, A0A239D243)
  a 1,2-diacyl-sn-glycero-3-phospho-L-serine + H(+) = a 1,2-diacyl-sn-glycero-3-phosphoethanolamine + CO2 [RHEA:20828]

Pathway: phosphatidylethanolamine biosynthesis (phospholipid metabolism) in Sphingopyxis indica.
